# Peptidoglycan biosynthesis - Mariniplasma anaerobium
KEGG pathway manr00550
Organism: Mariniplasma anaerobium (Prokaryotes > Bacteria > Mycoplasmatota > Mariniplasma)
Projected from a reference pathway through KEGG orthologs, so not all of it need apply to this organism.
Class: Metabolism > Glycan biosynthesis and metabolism

Peptidoglycan is a macromolecule made of long aminosugar strands cross-linked by short peptides. It forms the cell wall in bacteria surrounding the cytoplasmic membrane. The glycan strands are typically comprised of repeating N-acetylglucosamine (GlcNAc) and N-acetylmuramic acid (MurNAc) disaccharides. Each MurNAc is linked to a peptide of three to five amino acid residues. Disaccharide subunits are first assembled on the cytoplasmic side of the bacterial membrane on a polyisoprenoid anchor (lipid I and II). Polymerization of disaccharide subunits by transglycosylases and cross-linking of glycan strands by transpeptidases occur on the other side of the membrane. Bacterial cell wall biosynthesis inhibitors form a major class of antibiotics.

## Reactions
  trans,trans-Farnesyl diphosphate => di-trans,poly-cis-Undecaprenyl diphosphate. trans,trans-Farnesyl diphosphate + 8 Isopentenyl diphosphate <=> di-trans,poly-cis-Undecaprenyl diphosphate + 8 Diphosphate (R06447, EC 2.5.1.31). Catalysed by undecaprenyl diphosphate synthase: uppS (MPAN_014170).
  di-trans,poly-cis-Undecaprenyl diphosphate => di-trans,poly-cis-Undecaprenyl phosphate. di-trans,poly-cis-Undecaprenyl diphosphate + H2O <=> di-trans,poly-cis-Undecaprenyl phosphate + Orthophosphate (R05627, EC 3.6.1.27). Catalysed by undecaprenyl-diphosphatase: uppP2 (MPAN_000120).
